Phytohormone action > abscisic acid > biosynthesis > xanthoxin oxidase (ABA2)
Phyllostachys edulis, MapMan bin assignment (PLAZA 5.0)

Identifier: 11.1.1.5
Parent bin: Phytohormone action > abscisic acid > biosynthesis

Genes assigned to this bin (1):
- PH02Gene31442
